Dimethylallyl diphosphate biosynthesis in Aspergillus steynii IBT 23096

Class: Isoprenoid biosynthesis. Proteins placed by automatic annotation (unreviewed entries).

Sub-pathway: dimethylallyl diphosphate from isopentenyl diphosphate
Step 1 of 1: isopentenyl-diphosphate Delta-isomerase (EC 5.3.3.2). Genes: P170DRAFT_440747 (A0A2I2FV13)
  isopentenyl diphosphate = dimethylallyl diphosphate [RHEA:23284]
